Organism: Arthrobacter woluwensis. Proteins placed by automatic annotation (unreviewed entries).

Sub-pathway: pyridoxine 5'-phosphate from D-erythrose 4-phosphate
Step 3 of 5: phosphoserine transaminase (EC 2.6.1.52). Genes: serC (SAMN04489745_3054, A0A1H4T490)
  O-phospho-L-serine + 2-oxoglutarate = 3-phosphooxypyruvate + L-glutamate [RHEA:14329]
  4-(phosphooxy)-L-threonine + 2-oxoglutarate = (R)-3-hydroxy-2-oxo-4-phosphooxybutanoate + L-glutamate [RHEA:16573]

Pathway: pyridoxine 5'-phosphate biosynthesis (cofactor biosynthesis) in Arthrobacter woluwensis.
